One subsystem of Chlorella Ohadii GEM (fayazsoleymani/c_ohadii_GEM), a genome-scale metabolic model of Chlorella ohadii: 4 reactions and 6 genes.
The model file names no subsystems; reactions are grouped by the subsystem or pathway that their identifiers have in BiGG, VMH, KEGG or MetaCyc, so a group may be only a fragment of its pathway.

reaction | equation | compartment | EC | gene rule | PMID
dolichyl-diphospho-oligosaccharide-protein glycosyltransferase | CPD-18076 + Protein-L-Asparagine -> CPD-18077 + Dolichol-PP + H+ | endoplasmicReticulum | 2.4.99.18 | KAI7841430.1 and KAI7841940.1 | -
coumaroyl coenzyme A reductase | NADPH [cytoplasm] + (E)-4-coumaroyl-CoA [cytoplasm] + H+ [cytoplasm] -> pmet_RXN-1101 [0] | several | 1.2.1.44 | KAI7838215.1 or KAI7843560.1 | -
xanthosine triphosphate pyrophosphatase | XTP [cytoplasm] + H2O [cytoplasm] + 1.86532e-05 prot_KAI7846406.1 [0] -> diphosphate [cytoplasm] + XMP [cytoplasm] + H+ [cytoplasm] | several | 3.6.1.66 | KAI7843406.1 | -
lupeol synthase | (3S)-2,3-epoxy-2,3-dihydrosqualene [endoplasmicReticulum] + 0.000345467 prot_KAI7845082.1 [0] -> lupeol [endoplasmicReticulum] | several | 5.4.99.41 | KAI7837939.1 | -

Subsystem: ceramide and sphingolipid recycling and degradation (yeast)